Terpenoid backbone biosynthesis in Enemella dayhoffiae
Subsystem of 2016507.3 (emmamglass/ProbioticsAndWomensHealth), a genome-scale metabolic model of Enemella dayhoffiae. It holds 12 reactions and 11 genes.
The model file names no subsystems; reactions are grouped by the subsystem or pathway that their identifiers have in BiGG, VMH, KEGG or MetaCyc, so a group may be only a fragment of its pathway.
Gene identifiers with a prefix, such as bcv:Bcav_2498, appear to be sequence matches in KEGG and can belong to other species.

- 2-C-methyl-D-erythritol2-4-cyclodiphosphate + 2 Reducedferredoxin + 2 H+ <-> 1-Hydroxy-2-methyl-2-butenyl 4-diphosphate + 2 Oxidizedferredoxin + H2O in the cytosol. (E)-4-hydroxy-3-methylbut-2-en-1-yl-diphosphate:oxidized ferredoxin (EC 1.17.7.1), encoded by bcv:Bcav_2498.
- NADH + H+ + 1-Hydroxy-2-methyl-2-butenyl 4-diphosphate -> H2O + NAD + DMAPP in the cytosol. (E)-4-hydroxy-3-methylbut-2-en-1-yl diphosphate reductase (EC 1.17.1.2), encoded by mph:MLP_43640 or mtho:MOTHE_c13140.
- DMAPP + Isopentenyldiphosphate -> PPi + H+ + Geranyldiphosphate in the cytosol. (2E,6E)-farnesyl diphosphate synthetase (EC 2.5.1.1), encoded by rain:Rai3103_11660 or mph:MLP_17750.
- Isopentenyldiphosphate + Geranyldiphosphate -> (2Z,6E)-Farnesyl diphosphate + PPi + H+ in the cytosol. Z-farnesyl diphosphate synthase (EC 2.5.1.68), encoded by rain:Rai3103_10930.
- Isopentenyldiphosphate + (2Z,6E)-Farnesyl diphosphate <-> trans,polycis-Polyprenyl diphosphate + PPi + H+ in the cytosol. (2Z,6E)-farnesyl-diphosphate:isopentenyl-diphosphate cistransferase (adding 9-11 isopentenyl units) (EC 2.5.1.88), encoded by strr:EKD16_07660.
- Isopentenyldiphosphate + Geranyldiphosphate -> Farnesyldiphosphate + PPi + H+ in the cytosol. (2E,6E)-farnesyl diphosphate synthase (EC 2.5.1.10), encoded by rain:Rai3103_11660 or mph:MLP_17750.
- Isopentenyldiphosphate + Farnesyldiphosphate -> PPi + H+ + Geranylgeranyl diphosphate in the cytosol. Trans,Trans-Farnesyl-Diphosphate:Isopentenyl-Diphosphate Farnesyltranstransferase (EC 2.5.1.29), encoded by rain:Rai3103_11660 or mph:MLP_17750.
- 4 Isopentenyldiphosphate + Farnesyldiphosphate -> all-trans-Heptaprenyl diphosphate + 4 PPi + 4 H+ in the cytosol. Heppp Synthase (EC 2.5.1.30), encoded by mph:MLP_08120.
- NADPH + H+ + 1-Hydroxy-2-methyl-2-butenyl 4-diphosphate -> H2O + NADP + Isopentenyldiphosphate in the cytosol. (E)-4-hydroxy-3-methylbut-2-en-1-yl diphosphate reductase (EC 1.17.1.2), encoded by mph:MLP_43640 or mtho:MOTHE_c13140.
- CMP + 2-C-methyl-D-erythritol2-4-cyclodiphosphate -> 2-phospho-4--cytidine5-diphospho-2-C-methyl-D-erythritol in the cytosol. 2-C-methyl-D-erythritol 2,4-cyclodiphosphate synthase (EC 4.6.1.12), encoded by prv:G7070_04750.
- 4--cytidine5-diphospho-2-C-methyl-D-erythritol + ATP <-> ADP + H+ + 2-phospho-4--cytidine5-diphospho-2-C-methyl-D-erythritol in the cytosol. Cdp-Me Kinase (EC 2.7.1.148), encoded by mgg:MPLG2_3877.
- 2-C-methyl-D-erythritol4-phosphate + NADP <-> 1-deoxy-D-xylulose5-phosphate + NADPH + H+ in the cytosol. 1-Deoxy-D-xylulose-5-phosphate isomeroreductase (EC 1.1.1.267), encoded by micg:GJV80_03595.